# Chloroalkane and chloroalkene degradation - Methylocystis hydrogenophila
KEGG pathway msc00625
Organism: Methylocystis hydrogenophila (Prokaryotes > Bacteria > Alphaproteobacteria > Methylocystis)
Genes are placed on KEGG's reference pathway by orthology. The organism may not use every step.
Class: Metabolism > Xenobiotics biodegradation and metabolism

[Reactions]
* Chloroacetic acid => Glycolate. Chloroacetic acid + H2O <=> Glycolate + Hydrochloric acid (R05287, EC 3.8.1.2, 3.8.1.3). Catalysed by 2-haloacid dehalogenase: had (BN69_1327); haloacetate dehalogenase: BN69_2234.
* 2-Chloroethanol => Chloroacetaldehyde. 2-Chloroethanol + 2 Ferricytochrome cL <=> Chloroacetaldehyde + 2 Ferrocytochrome cL + 2 H+ (R09128, EC 1.1.2.7). Catalysed by methanol dehydrogenase (cytochrome c) subunit 1: mxaF (BN69_2570); methanol dehydrogenase (cytochrome c) subunit 2: BN69_2573.
* trans-3-Chloro-2-propene-1-ol => trans-3-Chloroallyl aldehyde. trans-3-Chloro-2-propene-1-ol + NAD+ <=> trans-3-Chloroallyl aldehyde + NADH + H+ (R05233, EC 1.1.1.1). Catalysed by alcohol dehydrogenase, propanol-preferring: BN69_0762.
* cis-3-Chloro-2-propene-1-ol => cis-3-Chloroallyl aldehyde. cis-3-Chloro-2-propene-1-ol + NAD+ <=> cis-3-Chloroallyl aldehyde + NADH + H+ (R05234, EC 1.1.1.1). Catalysed by alcohol dehydrogenase, propanol-preferring: BN69_0762.
* Acetylene => Ethylene. Acetylene + Reduced ferredoxin + 2 H+ + ATP + H2O <=> Ethylene + Oxidized ferredoxin + ADP + Orthophosphate (R05496, EC 1.18.6.1). Catalysed by nitrogenase molybdenum-iron protein alpha chain: nifD (BN69_2624); nitrogenase iron protein NifH: nifH (BN69_2623), nifH (BN69_2665); nitrogenase molybdenum-iron protein beta chain: BN69_2625.
